L-valine biosynthesis in Neisseria gonorrhoeae NCCP11945

Class: Amino-acid biosynthesis. Proteins placed by automatic annotation (unreviewed entries).

Sub-pathway: L-valine from pyruvate
Step 1 of 4: acetolactate synthase (EC 2.2.1.6). Genes: NGK_0273 (B4RJ12), NGK_0274 (B4RJ13)
  2 pyruvate + H(+) = (2S)-2-acetolactate + CO2 [RHEA:25249]
Step 2 of 4: ketol-acid reductoisomerase (NADP(+)) (EC 1.1.1.86); ketol-acid reductoisomerase [NAD(P)(+)] (EC 1.1.1.383). Genes: ilvC (NGK_0276, B4RJ15)
  (2R)-2,3-dihydroxy-3-methylbutanoate + NADP(+) = (2S)-2-acetolactate + NADPH + H(+) [RHEA:22068]
  (2R,3R)-2,3-dihydroxy-3-methylpentanoate + NADP(+) = (S)-2-ethyl-2-hydroxy-3-oxobutanoate + NADPH + H(+) [RHEA:13493]
Step 3 of 4: dihydroxy-acid dehydratase (EC 4.2.1.9). Genes: ilvD (NGK_0999, B4RLI9)
  (2R,3R)-2,3-dihydroxy-3-methylpentanoate = (S)-3-methyl-2-oxopentanoate + H2O [RHEA:27694]
  (2R)-2,3-dihydroxy-3-methylbutanoate = 3-methyl-2-oxobutanoate + H2O [RHEA:24809]
Step 4 of 4: branched-chain-amino-acid transaminase (EC 2.6.1.42). Genes: NGK_2052 (B4RNM8)
  L-isoleucine + 2-oxoglutarate = (S)-3-methyl-2-oxopentanoate + L-glutamate [RHEA:24801]
  L-leucine + 2-oxoglutarate = 4-methyl-2-oxopentanoate + L-glutamate [RHEA:18321]
  L-valine + 2-oxoglutarate = 3-methyl-2-oxobutanoate + L-glutamate [RHEA:24813]
